Organism: Monosporascus ibericus. Proteins placed by automatic annotation (unreviewed entries).

Sub-pathway: L-threonine from L-aspartate
Step 2 of 5: aspartate-semialdehyde dehydrogenase (EC 1.2.1.11). Genes: DL764_010915 (A0A4Q4SRU4)
  L-aspartate 4-semialdehyde + phosphate + NADP(+) = 4-phospho-L-aspartate + NADPH + H(+) [RHEA:24284]
Step 3 of 5: homoserine dehydrogenase (EC 1.1.1.3). Genes: DL764_007421 (A0A4Q4T0W4)
  L-homoserine + NADP(+) = L-aspartate 4-semialdehyde + NADPH + H(+) [RHEA:15761]
Step 4 of 5: homoserine kinase (EC 2.7.1.39). Genes: DL764_002563 (A0A4Q4TN95)
  L-homoserine + ATP = O-phospho-L-homoserine + ADP + H(+) [RHEA:13985]

Pathway: L-threonine biosynthesis (amino-acid biosynthesis) in Monosporascus ibericus.
